Glycerolipid metabolism in Dictyocaulus viviparus

Class: Lipid metabolism. Proteins placed by automatic annotation (unreviewed entries).

Other members. Genes: DICVIV_05192 (A0A0D8Y2A1)
